# Hepatitis B - Lagenorhynchus albirostris (white-beaked dolphin)
KEGG pathway lalb05161
Organism: Lagenorhynchus albirostris (white-beaked dolphin) (Eukaryotes > Animals > Mammals > Artiodactyla)
Derived from the reference map by orthology, which does not show that the pathway is active here.
Class: Human Diseases > Infectious disease: viral

Interactions and regulation (reference wiring, genes placed by orthology)
  Key: -> activation, -| inhibition, => induced expression, =| repressed expression, --- binding, -+- dissociation, ..> indirect effect, -/- lost interaction, ... state change.
  TGFB1/TGFB2/TGFB3 -> the complex of TGFBR1 + TGFBR2
  TGFBR1 -> SMAD3 (phosphorylation)
  SMAD3 ... SMAD3
  SMAD3 => CDKN1A
  MAPK8/MAPK9/MAPK10 -> SMAD3 (phosphorylation)
  SMAD3 => MYC
  EGR2/EGR3 => FASLG
  EGR2/EGR3 --- CREBBP/EP300
  NFKB1 -| NFKB1/RELA
  NFKB1/RELA => BCL2
  NFKB1/RELA -+- NFKBIA
  FASLG -> FAS
  FAS -> FADD
  FADD -> the complex of CASP8 + CASP10
  the complex of CASP8 + CASP10 -> BID; CASP3
  PIK3CD group (PIK3CD, PIK3CB, PIK3CA, PIK3R3, PIK3R1, PIK3R2) -> AKT3/AKT2/AKT1 (phosphorylation, indirect effect)
  AKT3/AKT2/AKT1 -> CHUK/IKBKB/IKBKG (phosphorylation)
  AKT3/AKT2/AKT1 -| BAD (phosphorylation)
  CHUK/IKBKB/IKBKG -> NFKBIA
  132526535 [CASP12] -> CASP3
  TP53 => BAX; FAS; CDKN1A
  CDKN1A -| the complex of CCNE2/CCNE1 + CDK2; the complex of CDK2 + CCNA1/CCNA2
  the complex of CCNE2/CCNE1 + CDK2 -> RB1
  RB1 -+- E2F1/E2F2/E2F3
  BCL2 -| BAX
  APAF1 -> CASP9
  APAF1 --- 132520454 [CYC]/132523808 [CYC]
  CASP9 -> CASP3
  ATP6AP1 --- PRKCA/PRKCB/PRKCG
  CCNE2/CCNE1 -+- RB1
  JAK1 group (JAK1, JAK2, JAK3, TYK2) -> STAT1 group (STAT1, STAT2, STAT4, STAT5A, STAT5B, STAT6); STAT3 (phosphorylation)
  MAPK8/MAPK9/MAPK10 -> JUN; SMAD4
  NFATC1 group (NFATC1, NFATC2, NFATC3, NFATC4) => TNF
  Calcium cation -> PTK2B
  PTK2B -> SRC
  SRC -> GRB2
  GRB2 -> SOS2/SOS1
  SOS2/SOS1 -> HRAS group (HRAS, KRAS, NRAS, 132518481 [HRAS])
  HRAS group -> ARAF/BRAF/RAF1; MAP3K1
  ARAF/BRAF/RAF1 -> MAP2K1/MAP2K2 (phosphorylation)
  MAP2K1/MAP2K2 -> MAPK3/MAPK1 (phosphorylation)
  MAPK3/MAPK1 -> CREB1 group (CREB1, CREB3L4, CREB3L3, CREB3, CREB3L2, CREB3L1, ATF2, ATF4, CREB5, ATF6B) (phosphorylation, indirect effect)
  PRKCA/PRKCB/PRKCG -> ARAF/BRAF/RAF1
  NFKBIA -+- NFKB1/RELA
  the complex of CREB1 group + ATF2 => CXCL8; PCNA/132519268 [PCNA]
  132519720 [TLR2] -> the complex of MYD88 + TIRAP
  the complex of MYD88 + TIRAP -> the complex of IRAK1 + IRAK4
  the complex of IRAK1 + IRAK4 -> TIRAP
  NFKB1/RELA => TNF; IL6
  IRAK4 -> TLR4; TRAF6
  TLR4 -> TICAM2
  TICAM2 -> TICAM1
  TICAM1 -> TRAF3
  TRAF3 -> TBK1
  TRAF6 -> TAB1
  TLR3 -> TICAM1
  MAP3K7 -> CHUK/IKBKB/IKBKG; MAP2K1/MAP2K2; MAP2K3/MAP2K6; MAP2K4/MAP2K7 (phosphorylation)
  CHUK/IKBKB/IKBKG phosphorylates NFKBIA
  MAP2K3/MAP2K6 -> MAPK13 group (MAPK13, MAPK14, MAPK11, MAPK12) (phosphorylation)
  MAPK13 group -> MAPK8 group (MAPK8, MAPK9, MAPK10, JUN)
  MAP2K1/MAP2K2 -> MAPK13 group; MAPK8/MAPK9/MAPK10 (phosphorylation)
  MAPK8/MAPK9/MAPK10 -> SRC
  MAPK8/MAPK9/MAPK10 -> MAPK8 group (phosphorylation)
  132522930 [IFNA] group (132522930 [IFNA], 132523670 [IFNA], 132523675 [IFNA], 132523677 [IFNA], 132523688 [IFNA]) -> IFNAR1
  IFNAR1 -> the complex of STAT1 + STAT2 (phosphorylation, indirect effect)
  the complex of STAT1 + STAT2 => MYD88
  RIGI -> MAVS
  MAVS -> TRAF3
  IFIH1 -> MAVS
  the complex of TBK1 + IKBKE -> IRF3/IRF7 (phosphorylation)
  IRF3/IRF7 => 132522930 [IFNA] group; IFNB1

Genes
  PIK3CD (132515254): phosphatidylinositol-4,5-bisphosphate 3-kinase catalytic subunit alpha/beta/delta [K00922; EC 2.7.1.153]
  PIK3CB (132520904): phosphatidylinositol-4,5-bisphosphate 3-kinase catalytic subunit alpha/beta/delta [K00922; EC 2.7.1.153]
  PIK3CA (132521007): phosphatidylinositol-4,5-bisphosphate 3-kinase catalytic subunit alpha/beta/delta [K00922; EC 2.7.1.153]
  APAF1 (132528654): apoptotic protease-activating factor [K02084]
  BAD (132525683): Bcl-2-antagonist of cell death [K02158]
  BAX (132509974): apoptosis regulator BAX [K02159]
  BCL2 (132532330): (RefSeq) apoptosis regulator Bcl-2 isoform X1 [K02161]
  CASP3 (132512779): caspase 3 [K02187; EC 3.4.22.56]
  CDK2 (132529449): cyclin-dependent kinase 2 [K02206; EC 2.7.11.22]
  FADD (132525535): FAS-associated death domain protein [K02373]
  NFKB1 (132519670): nuclear factor NF-kappa-B p105 subunit [K02580]
  PIK3R3 (132514819): phosphoinositide-3-kinase regulatory subunit alpha/beta/delta [K02649]
  PIK3R1 (132516864): phosphoinositide-3-kinase regulatory subunit alpha/beta/delta [K02649]
  PIK3R2 (132517475): phosphoinositide-3-kinase regulatory subunit alpha/beta/delta [K02649]
  PRKCA (132511773): classical protein kinase C alpha type [K02677; EC 2.7.11.13]
  132518481: GTPase HRas [K02833]
  HRAS (132525489): GTPase HRas [K02833]
  SOS2 (132516433): son of sevenless [K03099]
  SOS1 (132531041): son of sevenless [K03099]
  TNF (132528203): tumor necrosis factor superfamily, member 2 [K03156]
  TRAF3 (132524243): TNF receptor-associated factor 3 [K03174]
  TRAF6 (132525849): TNF receptor-associated factor 6 [K03175; EC 2.3.2.27]
  ATP6AP1 (132513595): V-type H+-transporting ATPase S1 subunit [K03662]
  GRB2 (132511727): growth factor receptor-bound protein 2 [K04364]
  BRAF (132524511): B-Raf proto-oncogene serine/threonine-protein kinase [K04365; EC 2.7.11.1]
  RAF1 (132526780): RAF proto-oncogene serine/threonine-protein kinase [K04366; EC 2.7.11.1]
  MAP2K1 (132522244): mitogen-activated protein kinase kinase 1 [K04368; EC 2.7.12.2]
  MAP2K2 (132517752): mitogen-activated protein kinase kinase 2 [K04369; EC 2.7.12.2]
  MAPK3 (132504703): mitogen-activated protein kinase 1/3 [K04371; EC 2.7.11.24]
  MAPK1 (132532361): mitogen-activated protein kinase 1/3 [K04371; EC 2.7.11.24]
  ATF4 (132529576): cyclic AMP-dependent transcription factor ATF-4 [K04374]
  ELK1 (132513714): ETS domain-containing protein Elk-1 [K04375]
  MYC (132507886): Myc proto-oncogene protein [K04377]
  FOS (132511387): proto-oncogene protein c-fos [K04379]
  TGFBR2 (132527194): TGF-beta receptor type-2 [K04388; EC 2.7.11.30]
  FASLG (132515835): tumor necrosis factor ligand superfamily member 6 [K04389]
  FAS (132507130): tumor necrosis factor receptor superfamily member 6 [K04390]
  CASP8 (132522173): caspase 8 [K04398; EC 3.4.22.61]
  CASP9 (132515209): (RefSeq) caspase-9 isoform X1 [K04399; EC 3.4.22.62]
  CASP10 (132522177): caspase 10 [K04400; EC 3.4.22.63]
  TAB1 (132529699): TAK1-binding protein 1 [K04403]
  TAB2 (132530646): TAK1-binding protein 2 [K04404]
  MAP3K1 (132516828): mitogen-activated protein kinase kinase kinase 1 [K04416; EC 2.7.11.25]
  MAP3K7 (132530548): mitogen-activated protein kinase kinase kinase 7 [K04427; EC 2.7.11.25]
  MAP2K4 (132511165): mitogen-activated protein kinase kinase 4 [K04430; EC 2.7.12.2]
  MAP2K7 (132517682): mitogen-activated protein kinase kinase 7 [K04431; EC 2.7.12.2]
  MAP2K3 (132512009): mitogen-activated protein kinase kinase 3 [K04432; EC 2.7.12.2]
  MAP2K6 (132511381): mitogen-activated protein kinase kinase 6 [K04433; EC 2.7.12.2]
  MAPK8 (132507378): mitogen-activated protein kinase 8/9/10 (c-Jun N-terminal kinase) [K04440; EC 2.7.11.24]
  MAPK9 (132517357): mitogen-activated protein kinase 8/9/10 (c-Jun N-terminal kinase) [K04440; EC 2.7.11.24]
  MAPK10 (132519247): mitogen-activated protein kinase 8/9/10 (c-Jun N-terminal kinase) [K04440; EC 2.7.11.24]
  MAPK13 (132527277): p38 MAP kinase [K04441; EC 2.7.11.24]
  MAPK14 (132527278): p38 MAP kinase [K04441; EC 2.7.11.24]
  MAPK11 (132528628): p38 MAP kinase [K04441; EC 2.7.11.24]
  MAPK12 (132529799): p38 MAP kinase [K04441; EC 2.7.11.24]
  NFATC1 (132504443): nuclear factor of activated T-cells, cytoplasmic 1 [K04446]
  JAK2 (132523624): Janus kinase 2 [K04447; EC 2.7.10.2]
  JUN (132514741): transcription factor AP-1 [K04448]
  ATF2 (132522285): cyclic AMP-dependent transcription factor ATF-2 [K04450]
  TP53 (132510669): tumor protein p53 [K04451]
  AKT3 (132508501): RAC serine/threonine-protein kinase [K04456; EC 2.7.11.1]
  AKT2 (132510312): RAC serine/threonine-protein kinase [K04456; EC 2.7.11.1]
  AKT1 (132520052): RAC serine/threonine-protein kinase [K04456; EC 2.7.11.1]
  CHUK (132507048): inhibitor of nuclear factor kappa-B kinase subunit alpha [K04467; EC 2.7.11.10]
  CREBBP (132506391): E1A/CREB-binding protein [K04498; EC 2.3.1.48]
  EP300 (132528630): E1A/CREB-binding protein [K04498; EC 2.3.1.48]
  SMAD4 (132504550): mothers against decapentaplegic homolog 4 [K04501]
  TGFBR1 (132523490): TGF-beta receptor type-1 [K04674; EC 2.7.11.30]
  STAT3 (132511749): signal transducer and activator of transcription 3 [K04692]
  BID (132528601): BH3 interacting domain death agonist [K04726]
  MYD88 (132527158): myeloid differentiation primary response protein MyD88 [K04729]
  IRAK1 (132512935): interleukin-1 receptor-associated kinase 1 [K04730; EC 2.7.11.1]
  IRAK4 (132529675): interleukin-1 receptor-associated kinase 4 [K04733; EC 2.7.11.1]
  NFKBIA (132517023): NF-kappa-B inhibitor alpha [K04734]
  RELA (132525632): transcription factor p65 [K04735]
  132526535: caspase 12 [K04741; EC 3.4.22.-]
  PCNA (132505744): proliferating cell nuclear antigen [K04802]
  132519268: proliferating cell nuclear antigen [K04802]
  IFNAR1 (132521308): interferon receptor 1 [K05130]
  TLR3 (132512565): toll-like receptor 3 [K05401]
  TIRAP (132526428): toll-interleukin 1 receptor (TIR) domain-containing adaptor protein [K05403]
  IL6 (132524295): interleukin 6 [K05405]
  TICAM2 (132517002): TRIF-related adaptor molecule [K05409]
  TBK1 (132529282): TANK-binding kinase 1 [K05410; EC 2.7.11.10]
  IRF3 (132510032): interferon regulatory factor 3 [K05411]
  132522930: interferon alpha-1-like [K05414]
  132523670: interferon alpha-3-like [K05414]
  132523675: interferon alpha-1-like [K05414]
  132523677: interferon alpha-4-like [K05414]
  132523688: interferon alpha-3-like [K05414]
  IFNB1 (132522916): interferon beta [K05415]
  SRC (132504717): tyrosine-protein kinase Src [K05704; EC 2.7.10.2]
  TICAM1 (132517728): toll-like receptor adapter molecule 1 [K05842]
  CREB1 (132522135): cyclic AMP-responsive element-binding protein 1 [K05870]
  PTK2B (132523892): focal adhesion kinase 2 [K05871; EC 2.7.10.2]
  HSPG2 (132515141): basement membrane-specific heparan sulfate proteoglycan core protein [K06255]
  RB1 (132508903): (RefSeq) retinoblastoma-associated protein isoform X1 [K06618]
  E2F3 (132528223): transcription factor E2F3 [K06620]
  CDKN1A (132527291): cyclin-dependent kinase inhibitor 1A [K06625]
  CCNE2 (132508346): G1/S-specific cyclin-E1 [K06626]
  CCNE1 (132509309): G1/S-specific cyclin-E1 [K06626]
  CCNA1 (132508663): cyclin-A [K06627]
  CCNA2 (132520015): cyclin-A [K06627]
  IKBKB (132512776): inhibitor of nuclear factor kappa-B kinase subunit beta [K07209; EC 2.7.11.10]
  IKBKG (132513395): inhibitor of nuclear factor kappa-B kinase subunit gamma [K07210]
  IKBKE (132509251): inhibitor of nuclear factor kappa-B kinase subunit epsilon [K07211; EC 2.7.11.10]
  KRAS (132529771): GTPase KRas [K07827]
  NRAS (132514489): GTPase NRas [K07828]
  132520454: cytochrome c-like [K08738]
  132523808: cytochrome c-like [K08738]
  ARAF (132514107): A-Raf proto-oncogene serine/threonine-protein kinase [K08845; EC 2.7.11.1]
  CREB5 (132524672): cyclic AMP-responsive element-binding protein 5 [K09047]
  CREB3L4 (132513521): cyclic AMP-responsive element-binding protein 3 [K09048]
  CREB3L3 (132517751): cyclic AMP-responsive element-binding protein 3 [K09048]
  CREB3 (132523542): cyclic AMP-responsive element-binding protein 3 [K09048]
  CREB3L2 (132524536): cyclic AMP-responsive element-binding protein 3 [K09048]
  CREB3L1 (132525177): cyclic AMP-responsive element-binding protein 3 [K09048]
  ATF6B (132527454): cyclic AMP-dependent transcription factor ATF-6 beta [K09049]
  E2F2 (132515127): transcription factor E2F2 [K09389]
  IRF7 (132526572): interferon regulatory factor 7 [K09447]
  CXCL8 (132519295): interleukin 8 [K10030]
  DDB2 (132525814): DNA damage-binding protein 2 [K10140]
  132519720: toll-like receptor 2 [K10159]
  TLR4 (132523403): toll-like receptor 4 [K10160]
  DDB1 (132525753): DNA damage-binding protein 1 [K10610]
  JAK1 (132514721): Janus kinase 1 [K11217; EC 2.7.10.2]
  JAK3 (132517468): Janus kinase 3 [K11218; EC 2.7.10.2]
  TYK2 (132517635): non-receptor tyrosine-protein kinase TYK2 [K11219; EC 2.7.10.2]
  STAT1 (132522212): signal transducer and activator of transcription 1 [K11220]
  STAT2 (132529413): signal transducer and activator of transcription 2 [K11221]
  STAT4 (132522210): signal transducer and activator of transcription 4 [K11222]
  STAT5A (132510667): signal transducer and activator of transcription 5A [K11223]
  STAT5B (132511567): signal transducer and activator of transcription 5B [K11224]
  STAT6 (132529395): signal transducer and activator of transcription 6 [K11225]
  DDX3X (132512872): ATP-dependent RNA helicase DDX3X [K11594; EC 5.6.2.7]
  EGR2 (132506877): early growth response protein 2 [K12496]
  EGR3 (132523852): early growth response protein 3 [K12497]
  RIGI (132523706): ATP-dependent RNA helicase DDX58 [K12646; EC 5.6.2.6]
  IFIH1 (132522343): interferon-induced helicase C domain-containing protein 1 [K12647; EC 5.6.2.6]
  MAVS (132506430): mitochondrial antiviral-signaling protein [K12648]
  TGFB1 (132510414): transforming growth factor beta-1 [K13375]
  TGFB2 (132507605): transforming growth factor beta-2 [K13376]
  TGFB3 (132510481): transforming growth factor beta-3 [K13377]
  SLC10A1 (132529731): solute carrier family 10 (sodium/bile acid cotransporter), member 1 [K14341]
  VDAC3 (132512623): voltage-dependent anion channel protein 3 [K15041]
  132529314: voltage-dependent anion channel protein 3 [K15041]
  YWHAB (132504986): 14-3-3 protein beta/theta/zeta [K16197]
  YWHAZ (132507753): 14-3-3 protein beta/theta/zeta [K16197]
  132510818: 14-3-3 protein beta/theta/zeta [K16197]
  132529725: 14-3-3 protein beta/theta/zeta [K16197]
  YWHAQ (132531414): 14-3-3 protein beta/theta/zeta [K16197]
  NFATC2 (132505438): nuclear factor of activated T-cells, cytoplasmic 2 [K17332]
  NFATC3 (132510479): nuclear factor of activated T-cells, cytoplasmic 3 [K17333]
  NFATC4 (132517363): nuclear factor of activated T-cells, cytoplasmic 4 [K17334]
  E2F1 (132505876): transcription factor E2F1 [K17454]
  PRKCB (132504690): classical protein kinase C beta type [K19662; EC 2.7.11.13]
  PRKCG (132509757): classical protein kinase C gamma type [K19663; EC 2.7.11.13]
  SMAD3 (132522362): mothers against decapentaplegic homolog 3 [K23605]
